Organism: Fusarium gaditjirri. Proteins placed by automatic annotation (unreviewed entries).

Sub-pathway: (S)-dihydroorotate from bicarbonate
Step 2 of 3: aspartate carbamoyltransferase (EC 2.1.3.2); carbamoyl-phosphate synthase (glutamine-hydrolyzing) (EC 6.3.5.5); carbamoyl-phosphate synthase (ammonia) (EC 6.3.4.16); glutaminase (EC 3.5.1.2). Genes: FGADI_6774 (A0A8H4T6Y3)
  carbamoyl phosphate + L-aspartate = N-carbamoyl-L-aspartate + phosphate + H(+) [RHEA:20013]
  hydrogencarbonate + L-glutamine + 2 ATP + H2O = carbamoyl phosphate + L-glutamate + 2 ADP + phosphate + 2 H(+) [RHEA:18633]
  hydrogencarbonate + NH4(+) + 2 ATP = carbamoyl phosphate + 2 ADP + phosphate + 2 H(+) [RHEA:18029]
  L-glutamine + H2O = L-glutamate + NH4(+) [RHEA:15889]

Sub-pathway: UMP from orotate
Step 1 of 2: orotate phosphoribosyltransferase (EC 2.4.2.10). Genes: FGADI_6017 (A0A8H4T8N1)
  orotidine 5'-phosphate + diphosphate = orotate + 5-phospho-alpha-D-ribose 1-diphosphate [RHEA:10380]

Not placed at a step:
Member: dihydroorotate oxidase (fumarate) (EC 1.3.98.1). Genes: FGADI_9002 (A0A8H4T193)
  (S)-dihydroorotate + fumarate = orotate + succinate [RHEA:30059]
Other members. Genes: FGADI_4688 (A0A8H4TCB2), FGADI_7025 (A0A8H4WVZ1)

Pathway: UMP biosynthesis via de novo pathway (pyrimidine metabolism) in Fusarium gaditjirri.
